Organism: Carpinus fangiana
Source: MapMan bin assignment (PLAZA 5.0)

Permease component TGD1 (1):
Cfa014468

Substrate binding component TGD2 (1):
Cfa004646

ATPase component TGD3 (1):
Cfa006274

MapMan bin: Lipid metabolism > lipid trafficking > endoplasmic reticulum-plastid lipid transfer > TGD lipid importer complex
Identifier: 5.8.2.2
Parent bin: Lipid metabolism > lipid trafficking > endoplasmic reticulum-plastid lipid transfer
Child terms with annotated genes: Lipid metabolism > lipid trafficking > endoplasmic reticulum-plastid lipid transfer > TGD lipid importer complex > permease component TGD1 (1); Lipid metabolism > lipid trafficking > endoplasmic reticulum-plastid lipid transfer > TGD lipid importer complex > substrate binding component TGD2 (1); Lipid metabolism > lipid trafficking > endoplasmic reticulum-plastid lipid transfer > TGD lipid importer complex > ATPase component TGD3 (1)
